Folate biosynthesis - Pantoea eucrina
KEGG pathway per00790
Organism: Pantoea eucrina (Prokaryotes > Bacteria > Enterobacteria > Pantoea)
Derived from the reference map by orthology, which does not show that the pathway is active here.
Class: Metabolism > Metabolism of cofactors and vitamins

Tetrahydrofolate biosynthesis, GTP => THF (module M00126, complete in this genome)
1) GTP => Formamidopyrimidine nucleoside triphosphate. GTP + H2O <=> Formamidopyrimidine nucleoside triphosphate (R00428, EC 3.5.4.16). Catalysed by GTP cyclohydrolase IA: folE (LAC65_10185).
2) Formamidopyrimidine nucleoside triphosphate => 2,5-Diaminopyrimidine nucleoside triphosphate. Formamidopyrimidine nucleoside triphosphate + H2O <=> 2,5-Diaminopyrimidine nucleoside triphosphate + Formate (R05046, EC 3.5.4.16). Catalysed by GTP cyclohydrolase IA: folE.
3) 2,5-Diaminopyrimidine nucleoside triphosphate <=> 2,5-Diamino-6-(5'-triphosphoryl-3',4'-trihydroxy-2'-oxopentyl)-amino-4-oxopyrimidine (R05048, EC 3.5.4.16). Catalysed by GTP cyclohydrolase IA: folE.
4) 2,5-Diamino-6-(5'-triphosphoryl-3',4'-trihydroxy-2'-oxopentyl)-amino-4-oxopyrimidine => 7,8-Dihydroneopterin 3'-triphosphate. 7,8-Dihydroneopterin 3'-triphosphate + H2O <=> 2,5-Diamino-6-(5'-triphosphoryl-3',4'-trihydroxy-2'-oxopentyl)-amino-4-oxopyrimidine (R04639, EC 3.5.4.16). Catalysed by GTP cyclohydrolase IA: folE.
5) 7,8-Dihydroneopterin 3'-triphosphate => Dihydroneopterin phosphate. 7,8-Dihydroneopterin 3'-triphosphate + H2O <=> Dihydroneopterin phosphate + Diphosphate (R04638, EC 3.6.1.67). Catalysed by dihydroneopterin triphosphate diphosphatase: nudB (LAC65_08730).
6) Dihydroneopterin phosphate => 7,8-Dihydroneopterin. Reaction R04621. No gene is listed for this step.
- Alternative to steps 5-6: 7,8-Dihydroneopterin 3'-triphosphate => 7,8-Dihydroneopterin. 7,8-Dihydroneopterin 3'-triphosphate + 3 H2O <=> 7,8-Dihydroneopterin + 3 Orthophosphate (R04620, EC 3.1.3.1). Catalysed by alkaline phosphatase: phoA (LAC65_08950).
7) 7,8-Dihydroneopterin => 6-(Hydroxymethyl)-7,8-dihydropterin. 7,8-Dihydroneopterin <=> Glycolaldehyde + 6-(Hydroxymethyl)-7,8-dihydropterin (R03504, EC 4.1.2.25). Catalysed by 7,8-dihydroneopterin aldolase/epimerase/oxygenase: folB (LAC65_13605).
8) 6-(Hydroxymethyl)-7,8-dihydropterin => 6-Hydroxymethyl-7,8-dihydropterin diphosphate. ATP + 6-(Hydroxymethyl)-7,8-dihydropterin <=> AMP + 6-Hydroxymethyl-7,8-dihydropterin diphosphate (R03503, EC 2.7.6.3). Catalysed by 2-amino-4-hydroxy-6-hydroxymethyldihydropteridine diphosphokinase: folK (LAC65_02770).
9) From the product of step 7: 6-(Hydroxymethyl)-7,8-dihydropterin => Dihydropteroate. 6-(Hydroxymethyl)-7,8-dihydropterin + 4-Aminobenzoate <=> Dihydropteroate + H2O (R03066, EC 2.5.1.15). Catalysed by dihydropteroate synthase: folP (LAC65_01720); dihydropteroate synthase type 1: sul1 (LAC65_02015).
10) From the product of step 8: 6-Hydroxymethyl-7,8-dihydropterin diphosphate => Dihydropteroate. 6-Hydroxymethyl-7,8-dihydropterin diphosphate + 4-Aminobenzoate <=> Diphosphate + Dihydropteroate (R03067, EC 2.5.1.15). Catalysed by dihydropteroate synthase: folP; dihydropteroate synthase type 1: sul1.
11) Dihydropteroate => Dihydrofolate. ATP + Dihydropteroate + L-Glutamate <=> ADP + Orthophosphate + Dihydrofolate (R02237, EC 6.3.2.12, 6.3.2.17). Catalysed by dihydrofolate synthase / folylpolyglutamate synthase: folC (LAC65_10660).
12) Dihydrofolate <=> Tetrahydrofolate. Tetrahydrofolate + NAD+ <=> Dihydrofolate + NADH + H+ (R00936, EC 1.5.1.3). Catalysed by dihydrofolate reductase: folA (LAC65_02415). Alternatively: Tetrahydrofolate + NADP+ <=> Dihydrofolate + NADPH + H+ (R00939, EC 1.5.1.3). Catalysed by dihydrofolate reductase: folA.

PreQ1 biosynthesis, GTP => 7-Aminomethyl-7-deazaguanine (module M00988, complete in this genome)
1) GTP => Formamidopyrimidine nucleoside triphosphate. Reaction R00428 (folE), as in step 1 of module M00126.
2) Formamidopyrimidine nucleoside triphosphate => 2,5-Diaminopyrimidine nucleoside triphosphate. Reaction R05046 (folE), as in step 2 of module M00126.
3) 2,5-Diaminopyrimidine nucleoside triphosphate => 2,5-Diamino-6-(5'-triphosphoryl-3',4'-trihydroxy-2'-oxopentyl)-amino-4-oxopyrimidine. Reaction R05048 (folE), as in step 3 of module M00126.
4) 2,5-Diamino-6-(5'-triphosphoryl-3',4'-trihydroxy-2'-oxopentyl)-amino-4-oxopyrimidine => 7,8-Dihydroneopterin 3'-triphosphate. Reaction R04639 (folE), as in step 4 of module M00126.
5) 7,8-Dihydroneopterin 3'-triphosphate => 6-Carboxy-5,6,7,8-tetrahydropterin. 7,8-Dihydroneopterin 3'-triphosphate + H2O <=> 6-Carboxy-5,6,7,8-tetrahydropterin + Acetaldehyde + Triphosphate (R09959, EC 4.1.2.50). Catalysed by 6-pyruvoyltetrahydropterin/6-carboxytetrahydropterin synthase: queD (LAC65_12590).
6) 6-Carboxy-5,6,7,8-tetrahydropterin => 7-Carboxy-7-carbaguanine. 6-Carboxy-5,6,7,8-tetrahydropterin <=> 7-Carboxy-7-carbaguanine + Ammonia (R10002, EC 4.3.99.3). Catalysed by 7-carboxy-7-deazaguanine synthase: queE (LAC65_12600).
7) 7-Carboxy-7-carbaguanine => 7-Cyano-7-carbaguanine. 2 ATP + Ammonia + 7-Carboxy-7-carbaguanine <=> 2 AMP + 2 Diphosphate + 7-Cyano-7-carbaguanine (R09978, EC 6.3.4.20). Catalysed by 7-cyano-7-deazaguanine synthase: queC (LAC65_03855).
8) 7-Cyano-7-carbaguanine => 7-Aminomethyl-7-carbaguanine. 7-Aminomethyl-7-carbaguanine + 2 NADP+ <=> 7-Cyano-7-carbaguanine + 2 NADPH + 2 H+ (R07605, EC 1.7.1.13). Catalysed by 7-cyano-7-deazaguanine reductase: queF (LAC65_12690).

Molybdenum cofactor biosynthesis, GTP => molybdenum cofactor (module M00880, complete in this genome)
1) GTP => (8S)-3',8-Cyclo-7,8-dihydroguanosine 5'-triphosphate. GTP + S-Adenosyl-L-methionine + Reduced acceptor <=> (8S)-3',8-Cyclo-7,8-dihydroguanosine 5'-triphosphate + 5'-Deoxyadenosine + L-Methionine + Acceptor (R09394, EC 4.1.99.22). Catalysed by GTP 3',8-cyclase: moaA (LAC65_04850).
2) (8S)-3',8-Cyclo-7,8-dihydroguanosine 5'-triphosphate => Precursor Z. (8S)-3',8-Cyclo-7,8-dihydroguanosine 5'-triphosphate + H2O <=> Precursor Z + Diphosphate (R11372, EC 4.6.1.17). Catalysed by cyclic pyranopterin monophosphate synthase: moaC (LAC65_04860).
3) Precursor Z => Molybdopterin. Precursor Z + 2 Thiocarboxy-[sulfur-carrier protein] <=> Molybdopterin + 2 Sulfur-carrier protein (R09395, EC 2.8.1.12). Catalysed by molybdopterin synthase catalytic subunit: moaE (LAC65_04870).
4) Molybdopterin => Adenylated molybdopterin. ATP + Molybdopterin <=> Diphosphate + Adenylated molybdopterin (R09726, EC 2.7.7.75). Catalysed by molybdopterin adenylyltransferase: moaB (LAC65_04855); molybdopterin adenylyltransferase: mog (LAC65_02335).
5) Adenylated molybdopterin => Molybdoenzyme molybdenum cofactor. Adenylated molybdopterin + Molybdate <=> Molybdoenzyme molybdenum cofactor + AMP + H2O (R09735, EC 2.10.1.1). Catalysed by molybdopterin molybdotransferase: moeA (LAC65_05155).

Further reactions
- GTP => 2,5-Diamino-6-(5-phospho-D-ribosylamino)pyrimidin-4(3H)-one. GTP + 4 H2O <=> Formate + 2,5-Diamino-6-(5-phospho-D-ribosylamino)pyrimidin-4(3H)-one + 2 Orthophosphate (R00425, EC 3.5.4.25). Catalysed by GTP cyclohydrolase II: ribA (LAC65_08070).
- 7,8-Dihydroneopterin 3'-triphosphate => 6-Pyruvoyltetrahydropterin. 7,8-Dihydroneopterin 3'-triphosphate <=> 6-Pyruvoyltetrahydropterin + Triphosphate (R04286, EC 4.2.3.12). Catalysed by 6-pyruvoyltetrahydropterin/6-carboxytetrahydropterin synthase: queD.
- 7,8-Dihydroneopterin => 7,8-Dihydroxanthopterin. 7,8-Dihydroneopterin + Oxygen <=> 7,8-Dihydroxanthopterin + Formate + Glycolaldehyde (R11037, EC 1.13.11.81). Catalysed by 7,8-dihydroneopterin aldolase/epimerase/oxygenase: folB.
- 7,8-Dihydroneopterin <=> 7,8-Dihydromonapterin (R11073, EC 5.1.99.8). Catalysed by 7,8-dihydroneopterin aldolase/epimerase/oxygenase: folB.
- Dihydrofolate <=> Folate. Dihydrofolate + NAD+ <=> Folate + NADH + H+ (R02235, EC 1.5.1.3). Catalysed by dihydrofolate reductase: folA.
- Folate => Tetrahydrofolate. Tetrahydrofolate + 2 NAD+ <=> Folate + 2 NADH + 2 H+ (R00937, EC 1.5.1.3). Catalysed by dihydrofolate reductase: folA.
- Tetrahydrofolate <=> THF-L-glutamate. ATP + Tetrahydrofolate + L-Glutamate <=> ADP + Orthophosphate + THF-L-glutamate (R00942, EC 6.3.2.17). Catalysed by dihydrofolate synthase / folylpolyglutamate synthase: folC.
- Folate => Tetrahydrofolate. Tetrahydrofolate + 2 NADP+ <=> Folate + 2 NADPH + 2 H+ (R00940, EC 1.5.1.3). Catalysed by dihydrofolate reductase: folA.
- Dihydrofolate <=> Folate. Dihydrofolate + NADP+ <=> Folate + NADPH + H+ (R02236, EC 1.5.1.3). Catalysed by dihydrofolate reductase: folA.
- 7,8-Dihydrobiopterin => Tetrahydrobiopterin. Tetrahydrobiopterin + NADP+ <=> 7,8-Dihydrobiopterin + NADPH + H+ (R11765, EC 1.5.1.3). Catalysed by dihydrofolate reductase: folA.
- Molybdoenzyme molybdenum cofactor => Guanylyl molybdenum cofactor. Molybdoenzyme molybdenum cofactor + GTP <=> Guanylyl molybdenum cofactor + Diphosphate (R11581, EC 2.7.7.77). Catalysed by molybdenum cofactor guanylyltransferase: mobA (LAC65_15860).
- Molybdoenzyme molybdenum cofactor => Cytidylyl molybdenum cofactor. Molybdoenzyme molybdenum cofactor + CTP <=> Cytidylyl molybdenum cofactor + Diphosphate (R11582, EC 2.7.7.76). Catalysed by molybdenum cofactor cytidylyltransferase: LAC65_17900.
- Chorismate => 4-Amino-4-deoxychorismate. Chorismate + L-Glutamine <=> 4-Amino-4-deoxychorismate + L-Glutamate (R01716, EC 2.6.1.85). Catalysed by para-aminobenzoate synthetase component II: pabA (LAC65_14765); para-aminobenzoate synthetase component I: pabB (LAC65_08495).
- 4-Amino-4-deoxychorismate => 4-Aminobenzoate. 4-Amino-4-deoxychorismate <=> 4-Aminobenzoate + Pyruvate (R05553, EC 4.1.3.38). Catalysed by 4-amino-4-deoxychorismate lyase: pabC (LAC65_06150).
- THF-polyglutamate <=> THF-polyglutamate. ATP + THF-polyglutamate(n) + L-Glutamate <=> ADP + Orthophosphate + THF-polyglutamate(n+1) (R04241, EC 6.3.2.17). Catalysed by dihydrofolate synthase / folylpolyglutamate synthase: folC.

Modules complete in this genome
- Tetrahydrofolate biosynthesis, GTP => THF (M00126)
- Molybdenum cofactor biosynthesis, GTP => molybdenum cofactor (M00880)
- PreQ1 biosynthesis, GTP => 7-Aminomethyl-7-deazaguanine (M00988)
